Organism: Methylobacterium symbioticum. Proteins placed by automatic annotation (unreviewed entries).

Member: starch synthase (EC 2.4.1.21). Genes: glgA (MET9862_02502, A0A509ECM5)
  [(1->4)-alpha-D-glucosyl](n) + ADP-alpha-D-glucose = [(1->4)-alpha-D-glucosyl](n+1) + ADP + H(+) [RHEA:18189]
Other members. Genes: glgB (MET9862_03235, A0A509EGP6)

Pathway: glycogen biosynthesis (glycan biosynthesis) in Methylobacterium symbioticum.
